Organism: Lotus japonicus
Source: MapMan bin assignment (PLAZA 5.0)

Genes assigned to this bin (1):
- Lj5g0007708

MapMan bin: Vesicle trafficking > post-Golgi trafficking > vacuolar protein sorting > storage vacuole sorting receptor (RMR)
Identifier: 22.3.3.2
Parent bin: Vesicle trafficking > post-Golgi trafficking > vacuolar protein sorting
